Ureide biosynthesis

Organism: Selaginella moellendorffii
Source: Plant Reactome R-SMO-1119407; GO: ureide biosynthetic process (GO:0010137)

Inferred computationally, by protein orthology, from the curated rice pathway; names of forms and residue numbers follow that pathway's proteins.

Parent pathway: Nucleotide metabolism

Steps, following the curated links (steps without a link are placed after those that make their inputs):

(1) Xanthine dehydrogenase
Equation: H2O + NAD+ [cytosol] + xanthine [cytosol] => H+ [cytosol] + NADH [cytosol] + urate [cytosol]
Catalysed by: Homologues of xanthine dehydrogenase [cytosol], xanthine dehydrogenase activity (EC 1.17.1.4)
Where:
  xanthine = 9H-xanthine
  urate = 7,9-dihydro-1H-purine-2,6,8(3H)-trione
  Homologues of xanthine dehydrogenase = any of XDH-2, XDH-1
Leads to: step 2

(2) Urate oxidase
Equation: H2O + O2 + urate [peroxisomal matrix] => 5-hydroxyisouric acid [peroxisomal matrix] + H2O2 [peroxisomal matrix]
Catalysed by: Homologues of uricase [peroxisomal matrix], urate oxidase activity (EC 1.7.3.3)
Where:
  Homologues of uricase = any of LOC9643930, LOC9651070
Leads to: step 3

(3) Hydroxyisourate hydrolase
Equation: H2O + 5-hydroxyisouric acid [peroxisomal matrix] => 5-hydroxy-2-oxo-4-ureido-2,5-dihydro-1H imidazole-5-carboxylate [peroxisomal matrix]
Catalysed by: Homologues of Hydroxyisourate hydrolase [peroxisomal matrix], hydroxyisourate hydrolase activity (EC 3.5.2.17)
Where:
  Homologues of Hydroxyisourate hydrolase = any of LOC9633552, LOC9644564

(4) IMP dehydrogenase
Equation: H2O + NAD+ [plastid stroma] + IMP [plastid stroma] => NADH [plastid stroma] + XMP [plastid stroma]
Catalysed by: Homologues of CBS domain containing protein [plastid], IMP dehydrogenase activity (EC 1.1.1.205)
Where:
  XMP = 5'-xanthylate(2-)
  Homologues of CBS domain containing protein = any of LOC9641308, LOC9660436, LOC9646711, LOC9641895

(5) IMP dehydrogenase
Equation: H2O + NAD+ [peroxisomal matrix] + IMP [peroxisomal matrix] => NADH [peroxisomal matrix] + XMP [peroxisomal matrix]
Catalysed by: Homologues of CBS domain containing protein [peroxisomal matrix], IMP dehydrogenase activity (EC 1.1.1.205)

Members (12): LOC9633552, LOC9641308, LOC9641895, LOC9643930, LOC9644564, LOC9646711, LOC9651070, LOC9651118, LOC9660436, LOC9662003, XDH-1, XDH-2